UMP biosynthesis via de novo pathway in Diplocarpon coronariae

Class: Pyrimidine metabolism. Proteins placed by automatic annotation (unreviewed entries).

Sub-pathway: (S)-dihydroorotate from bicarbonate
Step 2 of 3: aspartate carbamoyltransferase (EC 2.1.3.2); carbamoyl-phosphate synthase (glutamine-hydrolyzing) (EC 6.3.5.5); carbamoyl-phosphate synthase (ammonia) (EC 6.3.4.16); glutaminase (EC 3.5.1.2). Genes: B2J93_4842 (A0A218ZHU1)
  carbamoyl phosphate + L-aspartate = N-carbamoyl-L-aspartate + phosphate + H(+) [RHEA:20013]
  hydrogencarbonate + L-glutamine + 2 ATP + H2O = carbamoyl phosphate + L-glutamate + 2 ADP + phosphate + 2 H(+) [RHEA:18633]
  hydrogencarbonate + NH4(+) + 2 ATP = carbamoyl phosphate + 2 ADP + phosphate + 2 H(+) [RHEA:18029]
  L-glutamine + H2O = L-glutamate + NH4(+) [RHEA:15889]

Sub-pathway: orotate from (S)-dihydroorotate (quinone route)
Step 1 of 1: dihydroorotate dehydrogenase (quinone) (EC 1.3.5.2). Genes: B2J93_8905 (A0A218YTD2)
  (S)-dihydroorotate + a quinone = orotate + a quinol [RHEA:30187]

Sub-pathway: UMP from orotate
Step 1 of 2: orotate phosphoribosyltransferase (EC 2.4.2.10). Genes: B2J93_7309 (A0A218Z230)
  orotidine 5'-phosphate + diphosphate = orotate + 5-phospho-alpha-D-ribose 1-diphosphate [RHEA:10380]

Not placed at a step:
Other members. Genes: B2J93_5648 (A0A218ZC05), B2J93_1989 (A0A218ZJ11)
